A KEGG organism pathway
Organism: Scyliorhinus canicula (smaller spotted catshark) (Eukaryotes > Animals > other Vertebrates > Cartilaginous fishes)
Projected from a reference pathway through KEGG orthologs, so not all of it need apply to this organism.

## Reaction sequence 1 (genes listed for only part of it)
Step 1: D-Ribulose 1,5-bisphosphate => 2-Phosphoglycolate + 3-Phospho-D-glycerate. Reaction R03140. No gene is listed for this step.
Step 2: 2-Phosphoglycolate => Glycolate. 2-Phosphoglycolate + H2O <=> Glycolate + Orthophosphate (R01334, EC 3.1.3.18). Catalysed by phosphoglycolate phosphatase: pgp (119978779).
Step 3: Glycolate + Oxygen <=> Glyoxylate + Hydrogen peroxide (R00475, EC 1.1.3.15). Catalysed by (S)-2-hydroxy-acid oxidase: hao2 (119968949), hao1 (119971156).
Step 4: Hydrogen peroxide => Oxygen. 2 Hydrogen peroxide <=> Oxygen + 2 H2O (R00009, EC 1.11.1.6). Catalysed by catalase: cat (119971618).
Step 5: From the product of step 3: Glyoxylate + L-Glutamate => 2-Oxoglutarate + Glycine. Glycine + 2-Oxoglutarate <=> Glyoxylate + L-Glutamate (R00372, EC 2.6.1.44). Catalysed by alanine-glyoxylate transaminase / serine-glyoxylate transaminase / serine-pyruvate transaminase: agxta (119976199).
Alternative to step 5: Glyoxylate => Glycine. L-Alanine + Glyoxylate <=> Pyruvate + Glycine (R00369, EC 2.6.1.44). Catalysed by alanine-glyoxylate transaminase / serine-glyoxylate transaminase / serine-pyruvate transaminase: agxta.
Step 6: Glycine => L-Serine. 5,10-Methylenetetrahydrofolate + Glycine + H2O <=> Tetrahydrofolate + L-Serine (R00945, EC 2.1.2.1). Catalysed by glycine hydroxymethyltransferase: shmt1 (119978645).
Step 7: L-Serine + Glyoxylate <=> Hydroxypyruvate + Glycine (R00588, EC 2.6.1.45). Catalysed by alanine-glyoxylate transaminase / serine-glyoxylate transaminase / serine-pyruvate transaminase: agxta.
Step 8: Hydroxypyruvate => D-Glycerate. Reaction R01388 or R01392. No gene is listed for this step.
Step 9: D-Glycerate => 3-Phospho-D-glycerate. Reaction R01514. No gene is listed for this step.
Step 10: From the product of step 7: Glycine => Ammonia. Glycine + Tetrahydrofolate + NAD+ <=> 5,10-Methylenetetrahydrofolate + Ammonia + CO2 + NADH + H+ (R01221, EC 1.4.1.27). Catalysed by glycine cleavage system P protein (glycine dehydrogenase): gldc (119970158); dihydrolipoyl dehydrogenase: dld (119973777); glycine cleavage system T protein (aminomethyltransferase): amt (119973166); glycine cleavage system H protein: 119971161.

## Reaction sequence 2 (genes listed for only part of it)
Step 1: Propanoyl-CoA => (S)-Methylmalonyl-CoA. ATP + Propanoyl-CoA + HCO3- <=> ADP + Orthophosphate + (S)-Methylmalonyl-CoA (R01859, EC 6.4.1.3). Catalysed by propionyl-CoA carboxylase alpha subunit: pcca (119977250); propionyl-CoA carboxylase beta subunit: pccb (119976799).
Step 2: (S)-Methylmalonyl-CoA => (R)-Methylmalonyl-CoA. Reaction R02765. No gene is listed for this step.
Step 3: (R)-Methylmalonyl-CoA <=> Succinyl-CoA (R00833, EC 5.4.99.2). Catalysed by methylmalonyl-CoA mutase: mmut (119967417).

## Further reactions
Acetyl-CoA => Acetoacetyl-CoA. 2 Acetyl-CoA <=> CoA + Acetoacetyl-CoA (R00238, EC 2.3.1.9). Catalysed by acetyl-CoA C-acetyltransferase: acat2 (119969093), acat1 (119977284).
Citrate <=> cis-Aconitate. Citrate <=> cis-Aconitate + H2O (R01325, EC 4.2.1.3). Catalysed by aconitate hydratase: aco2 (119956403), aco1 (119970103).
cis-Aconitate <=> Isocitrate. Isocitrate <=> cis-Aconitate + H2O (R01900, EC 4.2.1.3). Catalysed by aconitate hydratase: aco2, aco1.
(S)-Malate <=> Oxaloacetate. (S)-Malate + NAD+ <=> Oxaloacetate + NADH + H+ (R00342, EC 1.1.1.37). Catalysed by malate dehydrogenase: mdh1ab (119971754); malate dehydrogenase: mdh2 (119974624).
L-Glutamate => L-Glutamine. ATP + L-Glutamate + Ammonia <=> ADP + Orthophosphate + L-Glutamine (R00253, EC 6.3.1.2). Catalysed by glutamine synthetase: 119955743, 119964998.
Hydroxypyruvate <=> 2-Hydroxy-3-oxopropanoate (R01394, EC 5.3.1.22). Catalysed by hydroxypyruvate isomerase: hyi (119964461).
D-Glycerate => 2-Phospho-D-glycerate. D-Glycerate + ATP <=> 2-Phospho-D-glycerate + ADP (R08572, EC 2.7.1.165). Catalysed by glycerate 2-kinase: glyctk (119973845).
Acetate => Acetyl-CoA. ATP + Acetate + CoA <=> AMP + Diphosphate + Acetyl-CoA (R00235, EC 6.2.1.1). Catalysed by acetyl-CoA synthetase: 119951027, acss2 (119969599), acss1 (119970366), acss2l (119972275).
4-Hydroxy-2-oxoglutarate <=> Pyruvate + Glyoxylate (R00470, EC 4.1.3.16). Catalysed by 4-hydroxy-2-oxoglutarate aldolase: hoga1 (119979761).

Name of this pathway: Glyoxylate and dicarboxylate metabolism - Scyliorhinus canicula (smaller spotted catshark)
KEGG pathway scau00630
Class: Metabolism > Carbohydrate metabolism

## Modules complete in this genome
Glycine cleavage system (M00621)
